Bacterial invasion of epithelial cells - Cololabis saira (Pacific saury)
KEGG pathway csai05100
Organism: Cololabis saira (Pacific saury) (Eukaryotes > Animals > Fishes > other Teleostei)
Derived from the reference map by orthology, which does not show that the pathway is active here.
Class: Human Diseases > Infectious disease: bacterial

Interactions and regulation (reference wiring, genes placed by orthology)
- 133463192 [CDH1] activates ctnnb1/133461572 [CTNNB1].
- ctnnb1/133461572 [CTNNB1] is linked to ctnna1/ctnna2 and arhgap10 (relation type not given).
- arhgap10 activates actb2/actb1/133452530 [ACTB_G1].
- cbl/133459949 [CBL] ubiquitinates met.
- met phosphorylates gab1/133420600 [GAB1].
- gab1/133420600 [GAB1] activates pik3r2 group (pik3r2, pik3r1, pik3r3b, pik3cb, pik3cd, 133451344 [PIK3R1_2_3], 133453078 [PIK3R1_2_3], 133458551 [PIK3R1_2_3], zgc:158659, 133453039 [PIK3CA_B_D], 133458579 [PIK3CA_B_D]) and crk/crkl/133459933 [CRK].
- pik3r2 group activates cdc42l group (cdc42l, cdc42, 133456846 [CDC42], 133460732 [CDC42]).
- cdc42l group activates waslb/wasla.
- waslb/wasla activates arpc5b group (arpc5b, arpc4, arpc3, arpc1b, arpc1a, arpc2, zgc:101810, 133463493 [ACTR2], 133423500 [ACTR3], 133424919 [ACTR3], 133445692 [ACTR3], 133449039 [ARPC4], zgc:86896).
- arpc5b group activates actb2/actb1/133452530 [ACTB_G1].
- crk/crkl/133459933 [CRK] activates dock1.
- dock1 activates 133419427 [RAC1]/133422479 [RAC1].
- 133419427 [RAC1]/133422479 [RAC1] activates wasf1/wasf2.
- wasf1/wasf2 activates arpc5b group.
- src/133448364 [SRC] activates 133427240 [PTK2]/133461459 [PTK2].
- 133427240 [PTK2]/133461459 [PTK2] activates bcar1.
- bcar1 phosphorylates pxnb/133448845 [PXN].
- pxnb/133448845 [PXN] activates actb2/actb1/133452530 [ACTB_G1].
- fn1a/fn1b activates itga5 group (itga5, itgb1a, 133449054 [ITGA5], 133452485 [ITGB1]).
- itga5 group activates ilk/133441905 [ILK].
- ilk/133441905 [ILK] phosphorylates pxnb/133448845 [PXN].
- 133441824 [ARHGEF26] activates rhogd/rhogb.
- rhogd/rhogb activates elmo1/elmo2/elmo3.
- elmo1/elmo2/elmo3 activates dock1.
- rhoab group (rhoab, 133448371 [RHOA], 133448529 [RHOA], 133456909 [RHOA], 133457136 [RHOA], 133457154 [RHOA]) activates actb2/actb1/133452530 [ACTB_G1].
- 133418823 [VCL]/133464043 [VCL] activates actb2/actb1/133452530 [ACTB_G1].

Genes
- zgc:158659 (133420181): phosphatidylinositol 4,5-bisphosphate 3-kinase catalytic subunit alpha isoform [K00922; EC 2.7.1.153]
- pik3cb (133441578): phosphatidylinositol 4,5-bisphosphate 3-kinase catalytic subunit beta isoform [K00922; EC 2.7.1.153]
- 133453039: phosphatidylinositol 4,5-bisphosphate 3-kinase catalytic subunit alpha isoform [K00922; EC 2.7.1.153]
- pik3cd (133457284): phosphatidylinositol 4,5-bisphosphate 3-kinase catalytic subunit delta isoform [K00922; EC 2.7.1.153]
- 133458579: phosphatidylinositol 4,5-bisphosphate 3-kinase catalytic subunit alpha isoform-like [K00922; EC 2.7.1.153]
- dnm1a (133418441): dynamin-1a [K01528; EC 3.6.5.5]
- dnm1b (133450759): dynamin-1 [K01528; EC 3.6.5.5]
- dnm3b (133453066): dynamin-3 [K01528; EC 3.6.5.5]
- dnm3a (133458307): dynamin 3a isoform X1 [K01528; EC 3.6.5.5]
- ctnnb1 (133426240): catenin beta 1 [K02105]
- 133461572: catenin beta 1 [K02105]
- 133451344: phosphatidylinositol 3-kinase regulatory subunit alpha-like [K02649]
- pik3r2 (133452923): phosphatidylinositol 3-kinase regulatory subunit beta [K02649]
- 133453078: phosphatidylinositol 3-kinase regulatory subunit gamma-like isoform X1 [K02649]
- pik3r1 (133455087): phosphatidylinositol 3-kinase regulatory subunit alpha [K02649]
- pik3r3b (133457924): phosphoinositide-3-kinase, regulatory subunit 3b (gamma) [K02649]
- 133458551: phosphatidylinositol 3-kinase regulatory subunit gamma-like isoform X1 [K02649]
- 133419427: ras-related C3 botulinum toxin substrate 1 [K04392]
- 133422479: ras-related C3 botulinum toxin substrate 1-like [K04392]
- cdc42l (133434970): cell division cycle 42, like [K04393]
- cdc42 (133449057): cell division control protein 42 homolog [K04393]
- 133456846: cell division control protein 42 homolog isoform X1 [K04393]
- 133460732: cell division control protein 42 homolog [K04393]
- crk (133441397): C-crk adapter molecule crk [K04438]
- crkl (133455357): C-crk adapter molecule crk [K04438]
- 133459933: C-crk adapter molecule crk [K04438]
- 133448371: rho-related GTP-binding protein RhoA-D-like isoform X1 [K04513]
- 133448529: rho-related GTP-binding protein RhoA-B [K04513]
- 133456909: rho-related GTP-binding protein RhoA-C [K04513]
- 133457136: transforming protein RhoA-like [K04513]
- 133457154: rho-related GTP-binding protein RhoA-D isoform X1 [K04513]
- rhoab (133457430): rho-related GTP-binding protein RhoA-B [K04513]
- clta (133444315): clathrin light chain A isoform X1 [K04644]
- cltb (133446851): clathrin light chain B [K04645]
- 133441604: clathrin heavy chain 1-like isoform X1 [K04646]
- cltcl1 (133450687): clathrin heavy chain 1 isoform X1 [K04646]
- cltca (133459842): clathrin, heavy chain a (Hc) [K04646]
- cbl (133441741): E3 ubiquitin-protein ligase CBL [K04707; EC 2.3.2.27]
- 133459949: E3 ubiquitin-protein ligase CBL [K04707; EC 2.3.2.27]
- met (133443732): hepatocyte growth factor receptor isoform X1 [K05099; EC 2.7.10.1]
- 133463192: B-cadherin-like [K05689]
- ctnna1 (133446835): catenin alpha [K05691]
- ctnna2 (133460611): catenin alpha [K05691]
- actb2 (133422608): actin, cytoplasmic 2 [K05692]
- actb1 (133442023): actin, cytoplasmic 1 [K05692]
- 133452530: actin, cytoplasmic 1-like [K05692]
- 133418823: vinculin [K05700]
- 133464043: vinculin-like isoform X1 [K05700]
- 133448364: proto-oncogene tyrosine-protein kinase Src-like isoform X1 [K05704; EC 2.7.10.2]
- src (133456661): proto-oncogene tyrosine-protein kinase Src isoform X1 [K05704; EC 2.7.10.2]
- fn1a (133446146): fibronectin 1a isoform X1 [K05717]
- fn1b (133460284): fibronectin 1b isoform X1 [K05717]
- itgb1a (133423659): integrin beta-1a isoform X1 [K05719]
- 133452485: integrin beta-1-like [K05719]
- 133427240: focal adhesion kinase 1-like isoform X1 [K05725; EC 2.7.10.2]
- 133461459: focal adhesion kinase 1-like isoform X1 [K05725; EC 2.7.10.2]
- bcar1 (133444082): breast cancer anti-estrogen resistance 1 [K05726]
- wasf2 (133461562): WAS protein family, member 2 [K05748]
- wasf1 (133464659): WAS protein family, member 1 [K05753]
- arpc5b (133458631): actin related protein 2/3 complex, subunit 5 [K05754]
- arpc4 (133448773): actin related protein 2/3 complex, subunit 4 [K05755]
- 133449039: actin related protein 2/3 complex, subunit 4 [K05755]
- arpc3 (133454704): actin related protein 2/3 complex, subunit 3 [K05756]
- zgc:86896 (133422793): actin related protein 2/3 complex, subunit 1A/1B [K05757]
- arpc1b (133441931): actin related protein 2/3 complex, subunit 1A/1B [K05757]
- arpc1a (133441936): actin related protein 2/3 complex, subunit 1A/1B [K05757]
- arpc2 (133425363): actin related protein 2/3 complex, subunit 2 [K05758]
- 133448845: paxillin [K05760]
- pxnb (133451361): paxillin [K05760]
- 133441905: integrin-linked protein kinase [K06272; EC 2.7.11.1]
- ilk (133459334): integrin-linked protein kinase [K06272; EC 2.7.11.1]
- cav1 (133443731): caveolin 1 [K06278]
- shc1 (133432211): SHC-transforming protein 1 [K06279]
- 133449054: integrin alpha-5-like [K06484]
- itga5 (133456770): integrin alpha-5 [K06484]
- rhogd (133446878): ras homolog gene family, member Gd [K07863]
- rhogb (133459960): ras homolog family member Gb [K07863]
- 133420600: GRB2-associated-binding protein 1 [K09593]
- gab1 (133440866): GRB2-associated-binding protein 1 [K09593]
- elmo1 (133461564): engulfment and cell motility protein 1 [K12366]
- cav3 (133448514): caveolin 3 [K12959]
- dock1 (133419675): dedicator of cytokinesis protein 1 [K13708]
- mad2l2 (133456555): mitotic spindle assembly checkpoint protein MAD2B [K13728]
- arhgap10 (133441017): Rho GTPase-activating protein 10 [K13736]
- 133441824: Rho guanine nucleotide exchange factor 26 [K13744]
- septin12 (133422013): uncharacterized protein septin12 isoform X1 [K16938]
- 133422689: neuronal-specific septin-3-like isoform X1 [K16938]
- septin3 (133431408): neuronal-specific septin-3 isoform X1 [K16938]
- septin9b (133453534): LOW QUALITY PROTEIN: septin 9b [K16938]
- 133446900: septin-8-A-like isoform X1 [K16939]
- septin6 (133447176): septin-6 isoform X1 [K16939]
- septin8a (133459476): septin-8-A [K16939]
- zgc:63587 (133450675): septin-2 [K16942]
- septin2 (133452887): septin-2 isoform X1 [K16942]
- zgc:101810 (133420709): actin-related protein 2 [K17260]
- 133463493: actin-related protein 2 [K17260]
- shc2 (133457791): SHC-transforming protein 2 [K17447]
- shc3 (133454532): SHC-transforming protein 3 [K17448]
- 133420018: SHC-transforming protein 4 [K17449]
- 133423500: actin-related protein 3B-like [K18584]
- 133424919: actin-related protein 3-like [K18584]
- 133445692: actin-related protein 3 [K18584]
- elmo2 (133448777): engulfment and cell motility protein 2 [K18985]
- elmo3 (133443944): engulfment and cell motility protein 3 [K19241]
- dnm2a (133422033): dynamin 2 [K23484; EC 3.6.5.5]
- 133443849: dynamin 2 [K23484; EC 3.6.5.5]
- waslb (133423812): neural Wiskott-Aldrich syndrome protein [K23612]
- wasla (133444432): neural Wiskott-Aldrich syndrome protein [K23612]
